Organism: Acinetobacter brisouii CIP 110357. Proteins placed by automatic annotation (unreviewed entries).

Sub-pathway: 1-deoxy-D-xylulose 5-phosphate from D-glyceraldehyde 3-phosphate and pyruvate
Step 1 of 1: 1-deoxy-D-xylulose-5-phosphate synthase (EC 2.2.1.7). Genes: dxs (P255_00401, V2UUB1)
  D-glyceraldehyde 3-phosphate + pyruvate + H(+) = 1-deoxy-D-xylulose 5-phosphate + CO2 [RHEA:12605]

Pathway: 1-deoxy-D-xylulose 5-phosphate biosynthesis (metabolic intermediate biosynthesis) in Acinetobacter brisouii CIP 110357.
